altered integrin mediated signaling pathway
Sus scrofa, Rat Genome Database Pathway Ontology annotations

An integrin signaling pathway that deviates from what its normal course should be. Aberrant integrin signaling pathway, alone or in combination with other pathways underlies various diseases. An example is hypertrophic cardiomyopathy that involves integrins and the synergy between integrins and growth factors. Aberrant integrin signaling has also been correlated with tumor progression in several cancers.

Identifier: PW:0000295
Parent terms: is a integrin mediated signaling pathway; is a altered cell adhesion signaling pathway
Evidence codes: ISO sequence orthology

Genes annotated directly (6):
- ITGA8 (integrin subunit alpha 8): ISO PMID:9054500
- ITGA4 (integrin subunit alpha 4): ISO PMID:11782963; ISO PMID:18772397
- ITGA9 (integrin subunit alpha 9): ISO PMID:18772397
- ILK (integrin linked kinase): ISO PMID:18772397
- ITGA11 (integrin subunit alpha 11): ISO PMID:18772397
- ITGA1 (integrin subunit alpha 1): ISO PMID:10536667
